IMP biosynthesis via salvage pathway in Agromyces tardus

Class: Purine metabolism. Proteins placed by automatic annotation (unreviewed entries).

Sub-pathway: IMP from hypoxanthine
Step 1 of 1: hypoxanthine phosphoribosyltransferase (EC 2.4.2.8). Genes: hpt (EDM22_11505, A0A3M8ABL7)
  IMP + diphosphate = hypoxanthine + 5-phospho-alpha-D-ribose 1-diphosphate [RHEA:17973]
  GMP + diphosphate = guanine + 5-phospho-alpha-D-ribose 1-diphosphate [RHEA:25424]
